fatty acid biosynthesis initiation I

Organism: Marchantia polymorpha
Source: MpolymorphaCyc enzyme list, placed on PMN pathways by enzyme name (computationally predicted pathway/genome database)

Reaction steps:
1. acetyl-CoA + a [carboxyl-carrier protein dimer]-N6-carboxybiotinyl-L-lysine => malonyl-CoA + a [biotin carboxyl-carrier-protein dimer]-N6-biotinyl-L-lysine (EC 2.1.3.15; RXN0-5055)
   no enzyme is linked to this step in the database
2. malonyl-CoA + a soluble [acyl-carrier protein] => coenzyme A + a malonyl-[acp] (EC 2.3.1.39; MALONYL-COA-ACP-TRANSACYL-RXN)
   enzyme: [acyl-carrier-protein] S-malonyltransferase, encoded by Mapoly0009s0078
3. acetyl-CoA + a malonyl-[acp] + H+ => an acetoacetyl-[acp] + coenzyme A + CO2 (EC 2.3.1.180; 2.3.1.180-RXN)
   enzyme: beta-ketoacyl-ACP synthase, encoded by Mapoly0040s0081

Genes (2): Mapoly0009s0078, Mapoly0040s0081

Identifier: PWY-4381
Synonyms: de novo fatty acid biosynthesis, initial reactions; fatty acid biosynthesis initiation (bacteria and plants)
Pathway class: Fatty Acid Biosynthesis Initiation
Part of: superpathway of fatty acid biosynthesis II (plant)
Linked pathways: an acetoacetyl-[acp] -> palmitate biosynthesis II (bacteria and plants) -> fatty acid elongation -- saturated; acetyl-CoA -> pyruvate decarboxylation to acetyl CoA
Evidence in the reference record: experimental

Summary (from the reference record of this pathway):
Plant fatty acids are synthesized mainly in leaf mesophyll cells, seeds, and oil-accumulating fruits. The process occurs mainly in plastids, although mitochondria are also capable of synthesizing fatty acids [PMID 14660674]. The initial condensation of an acetyl group and a malonyl group to give rise to acetoacetyl-ACP is carried out by the condensing enzyme β-ketoacyl-[acp] synthase III. This plant enzyme specifically uses a malonyl-[acp] and acetyl-CoA. There is no evidence for the existence of a other enzymes capable of using acetyl-ACP, as seen in bacteria (see superpathway of fatty acid biosynthesis initiation) [PMID 12624762]. acetyl-CoA carboxylase complex is the controlling point for the flux of carbon into lipids. It is a biotin-containing multi-enzyme complex with two activities, biotin carboxylase and carboxyl transferase, catalyzing two half reactions condensing HCO3- with acetyl-CoA to yield malonyl-CoA: 1) a [biotin carboxyl-carrier-protein dimer]-N6-biotinyl-L-lysine + hydrogen carbonate + ATP => phosphate + a [carboxyl-carrier protein dimer]-N6-carboxybiotinyl-L-lysine + ADP + H+ (biotin carboxylase) 2) acetyl-CoA + a [carboxyl-carrier protein dimer]-N6-carboxybiotinyl-L-lysine => malonyl-CoA + a [biotin carboxyl-carrier-protein dimer]-N6-biotinyl-L-lysine (carboxyl transferase) Plants generally have two isoforms of acetyl-CoA carboxylase, the heteromeric form and the homomeric form. The heteromeric form (seen here) is plastid-localized and is involved in fatty acid biosynthesis. The homomeric form is cytosolic and is involved in very-long-chain fatty acid biosynthesis and synthesis of flavonoids.
